Pathway: Glycine, serine and threonine metabolism - Cordyceps militaris
KEGG pathway cmt00260
Organism: Cordyceps militaris (Eukaryotes > Fungi > Ascomycetes > Sordariomycetes)
Projected from a reference pathway through KEGG orthologs, so not all of it need apply to this organism.
Class: Metabolism > Amino acid metabolism

Serine is derived from 3-phospho-D-glycerate, an intermediate of glycolysis, and glycine is derived from serine. Threonine is an essential amino acid, which animals cannot synthesize. In bacteria and plants, threonine is derived from aspartate.

Threonine biosynthesis, aspartate => homoserine => threonine (module M00018, complete in this genome):
1) L-Aspartate => 4-Phospho-L-aspartate. ATP + L-Aspartate <=> ADP + 4-Phospho-L-aspartate (R00480, EC 2.7.2.4). Catalysed by aspartate kinase: CCM_03898, CCM_09199.
2) 4-Phospho-L-aspartate => L-Aspartate 4-semialdehyde. L-Aspartate 4-semialdehyde + Orthophosphate + NADP+ <=> 4-Phospho-L-aspartate + NADPH + H+ (R02291, EC 1.2.1.11). Catalysed by aspartate-semialdehyde dehydrogenase: CCM_03310.
3) L-Aspartate 4-semialdehyde <=> L-Homoserine. L-Homoserine + NAD+ <=> L-Aspartate 4-semialdehyde + NADH + H+ (R01773, EC 1.1.1.3). Catalysed by homoserine dehydrogenase: CCM_00332. Alternatively: L-Homoserine + NADP+ <=> L-Aspartate 4-semialdehyde + NADPH + H+ (R01775, EC 1.1.1.3). Catalysed by homoserine dehydrogenase: CCM_00332.
4) L-Homoserine => O-Phospho-L-homoserine. ATP + L-Homoserine <=> ADP + O-Phospho-L-homoserine (R01771, EC 2.7.1.39). Catalysed by homoserine kinase: CCM_09223.
5) O-Phospho-L-homoserine => L-Threonine. O-Phospho-L-homoserine + H2O <=> L-Threonine + Orthophosphate (R01466, EC 4.2.3.1). Catalysed by threonine synthase: CCM_08537.

Serine biosynthesis, glycerate-3P => serine (module M00020, complete in this genome):
1) 3-Phospho-D-glycerate <=> 3-Phosphonooxypyruvate. 3-Phospho-D-glycerate + NAD+ <=> 3-Phosphonooxypyruvate + NADH + H+ (R01513, EC 1.1.1.95). Catalysed by D-3-phosphoglycerate dehydrogenase / 2-oxoglutarate reductase: CCM_03938, CCM_05096.
2) 3-Phosphonooxypyruvate <=> O-Phospho-L-serine. O-Phospho-L-serine + 2-Oxoglutarate <=> 3-Phosphonooxypyruvate + L-Glutamate (R04173, EC 2.6.1.52). Catalysed by phosphoserine aminotransferase: CCM_07814.
3) O-Phospho-L-serine => L-Serine. O-Phospho-L-serine + H2O <=> L-Serine + Orthophosphate (R00582, EC 3.1.3.3). Catalysed by phosphoserine phosphatase: CCM_00954.

Glycine cleavage system (module M00621, complete in this genome):
1) Glycine + Lipoylprotein <=> [Protein]-S8-aminomethyldihydrolipoyllysine + CO2 (R03425, EC 1.4.4.2). Catalysed by glycine cleavage system P protein (glycine dehydrogenase): CCM_04861.
2) [Protein]-S8-aminomethyldihydrolipoyllysine + Tetrahydrofolate <=> Dihydrolipoylprotein + 5,10-Methylenetetrahydrofolate + Ammonia (R04125, EC 2.1.2.10). Catalysed by glycine cleavage system T protein (aminomethyltransferase): CCM_06828.
3) Dihydrolipoylprotein => Lipoylprotein. Dihydrolipoylprotein + NAD+ <=> Lipoylprotein + NADH + H+ (R03815, EC 1.8.1.4). Catalysed by dihydrolipoyl dehydrogenase: CCM_01222.
4) From the substrate of step 2: Glycine + Tetrahydrofolate => Ammonia + 5,10-Methylenetetrahydrofolate. Glycine + Tetrahydrofolate + NAD+ <=> 5,10-Methylenetetrahydrofolate + Ammonia + CO2 + NADH + H+ (R01221, EC 1.4.1.27). Catalysed by glycine cleavage system P protein (glycine dehydrogenase): CCM_04861; dihydrolipoyl dehydrogenase: CCM_01222; glycine cleavage system T protein (aminomethyltransferase): CCM_06828; glycine cleavage system H protein: CCM_09406.

Cysteine biosynthesis, homocysteine + serine => cysteine (module M00338, complete in this genome):
1) L-Serine + L-Homocysteine => L-Cystathionine. L-Serine + L-Homocysteine <=> L-Cystathionine + H2O (R01290, EC 4.2.1.22). Catalysed by cystathionine beta-synthase: CCM_08097.
2) L-Cystathionine <=> L-Cysteine. L-Cystathionine + H2O <=> L-Cysteine + Ammonia + 2-Oxobutanoate (R01001, EC 4.4.1.1). Catalysed by cystathionine gamma-lyase: CCM_07010.

Betaine degradation, bacteria, betaine => pyruvate (module M00975, partly present):
1) Betaine => N,N-Dimethylglycine. Reaction R13016. No gene is listed for this step.
2) N,N-Dimethylglycine => Sarcosine. N,N-Dimethylglycine + Tetrahydrofolate + Oxygen <=> Sarcosine + 5,10-Methylenetetrahydrofolate + Hydrogen peroxide (R01564, EC 1.5.3.10). Catalysed by dimethylglycine oxidase: CCM_08027.
3) Sarcosine => Glycine. Sarcosine + H2O + Oxygen <=> Glycine + Formaldehyde + Hydrogen peroxide (R00610, EC 1.5.3.1). Catalysed by sarcosine oxidase / L-pipecolate oxidase: CCM_00374, CCM_04603, CCM_04511, CCM_04974, CCM_05950.
4) Glycine <=> L-Serine. 5,10-Methylenetetrahydrofolate + Glycine + H2O <=> Tetrahydrofolate + L-Serine (R00945, EC 2.1.2.1). Catalysed by glycine hydroxymethyltransferase: CCM_00764, CCM_01317.
5) L-Serine => Pyruvate. L-Serine <=> Pyruvate + Ammonia (R00220, EC 4.3.1.17, 4.3.1.19). Catalysed by threonine dehydratase: CCM_00163, CCM_01983; L-serine/L-threonine ammonia-lyase: CCM_01396, CCM_04445.

Further reactions:
  Betaine aldehyde => Betaine. Betaine aldehyde + NAD+ + H2O <=> Betaine + NADH + 2 H+ (R02565, EC 1.2.1.8). Catalysed by betaine-aldehyde dehydrogenase: CCM_01703.
  Betaine aldehyde => Betaine. Betaine aldehyde + NADP+ + H2O <=> Betaine + NADPH + 2 H+ (R02566, EC 1.2.1.8). Catalysed by betaine-aldehyde dehydrogenase: CCM_01703.
  L-Threonine <=> Glycine. L-Threonine <=> Glycine + Acetaldehyde (R00751, EC 4.1.2.48). Catalysed by threonine aldolase: CCM_08747, CCM_09574.
  Glycine => Glyoxylate. Glycine + H2O + Oxygen <=> Glyoxylate + Ammonia + Hydrogen peroxide (R00366, EC 1.4.3.3). Catalysed by D-amino-acid oxidase: CCM_00020.
  Aminoacetone => Methylglyoxal. Aminoacetone + H2O + Oxygen <=> Methylglyoxal + Ammonia + Hydrogen peroxide (R02529, EC 1.4.3.21, 1.4.3.4). Catalysed by monoamine oxidase: CCM_00142, CCM_01805; primary-amine oxidase: CCM_02614, CCM_05218, CCM_08193, CCM_06912.
  Glycine <=> Glyoxylate. Glycine + 2-Oxoglutarate <=> Glyoxylate + L-Glutamate (R00372, EC 2.6.1.44). Catalysed by alanine-glyoxylate transaminase / serine-glyoxylate transaminase / serine-pyruvate transaminase: CCM_00200.
  Glycine => Guanidinoacetate. L-Arginine + Glycine <=> L-Ornithine + Guanidinoacetate (R00565, EC 2.1.4.1). Catalysed by glycine amidinotransferase: CCM_04987.
  Glycine => 5-Aminolevulinate. Succinyl-CoA + Glycine <=> 5-Aminolevulinate + CoA + CO2 (R00830, EC 2.3.1.37). Catalysed by 5-aminolevulinate synthase: CCM_01504.
  Glycine <=> L-Allothreonine. L-Allothreonine <=> Glycine + Acetaldehyde (R06171, EC 4.1.2.48). Catalysed by threonine aldolase: CCM_08747, CCM_09574.
  L-Allothreonine => L-2-Amino-3-oxobutanoic acid. L-Allothreonine + NADP+ <=> L-2-Amino-3-oxobutanoic acid + NADPH + H+ (R10851, EC 1.1.1.381). Catalysed by 3-hydroxy acid dehydrogenase / malonic semialdehyde reductase: CCM_00435.
  L-Threonine => 2-Oxobutanoate. L-Threonine <=> 2-Oxobutanoate + Ammonia (R00996, EC 4.3.1.19). Catalysed by threonine dehydratase: CCM_00163, CCM_01983; L-serine/L-threonine ammonia-lyase: CCM_01396, CCM_04445.
  L-Serine <=> Hydroxypyruvate. L-Serine + Pyruvate <=> Hydroxypyruvate + L-Alanine (R00585, EC 2.6.1.51). Catalysed by alanine-glyoxylate transaminase / serine-glyoxylate transaminase / serine-pyruvate transaminase: CCM_00200.
  L-Serine <=> Glycine. L-Serine + Glyoxylate <=> Hydroxypyruvate + Glycine (R00588, EC 2.6.1.45). Catalysed by alanine-glyoxylate transaminase / serine-glyoxylate transaminase / serine-pyruvate transaminase: CCM_00200.
  D-Serine <=> Pyruvate. D-Serine <=> Pyruvate + Ammonia (R00221, EC 4.3.1.18). Catalysed by D-serine ammonia-lyase: CCM_05940.
  L-Serine => L-Cysteine. L-Serine + Hydrogen sulfide <=> L-Cysteine + H2O (R00891, EC 4.2.1.22). Catalysed by cystathionine beta-synthase: CCM_08097.
  L-Serine => Phosphatidylserine. CDP-diacylglycerol + L-Serine <=> CMP + Phosphatidylserine (R01800, EC 2.7.8.8). Catalysed by CDP-diacylglycerol---serine O-phosphatidyltransferase: CCM_01247.
  L-Serine => L-Tryptophan. L-Serine + Indoleglycerol phosphate <=> L-Tryptophan + D-Glyceraldehyde 3-phosphate + H2O (R02722, EC 4.2.1.20). Catalysed by tryptophan synthase: CCM_07486.
  D-Glycerate => 3-Phospho-D-glycerate. ATP + D-Glycerate <=> ADP + 3-Phospho-D-glycerate (R01514, EC 2.7.1.31). Catalysed by D-glycerate 3-kinase: CCM_04216.
  2-Phospho-D-glycerate <=> 3-Phospho-D-glycerate (R01518, EC 5.4.2.12). Catalysed by 2,3-bisphosphoglycerate-independent phosphoglycerate mutase: CCM_01016.

Modules complete in this genome:
  Serine biosynthesis, glycerate-3P => serine (M00020)
  Cysteine biosynthesis, homocysteine + serine => cysteine (M00338)
  Threonine biosynthesis, aspartate => homoserine => threonine (M00018)
  Glycine cleavage system (M00621)
